Organism: Zea mays B97
Source: MaizeGDB_E2P2_B97 E2P2 pathway table (computationally predicted pathway/genome database)

Reaction steps:
1. 3 H+ + (E)-4-coumaroyl-CoA + 3 malonyl-CoA => naringenin chalcone + 3 CO2 + 4 coenzyme A (EC 2.3.1.74)
   enzyme: chalcone synthase, encoded by Zm00018ab047980, Zm00018ab116320, Zm00018ab119170, Zm00018ab205690, Zm00018ab207650, Zm00018ab230100
2. naringenin chalcone => (2S)-naringenin (EC 5.5.1.6)
   enzyme: chalcone isomerase, encoded by Zm00018ab064760, Zm00018ab110210, Zm00018ab167510, Zm00018ab169330, Zm00018ab200590, Zm00018ab220060, Zm00018ab248340, Zm00018ab267930, Zm00018ab391440
3. (2S)-naringenin + dioxygen + NADPH => (2S)-eriodictyol + NADP+ + H2O (EC 1.14.14.82)
   no enzyme is linked to this step in the database
4. (2S)-eriodictyol + dioxygen + 2-oxoglutarate => (+)-taxifolin + CO2 + succinate (EC 1.14.11.9)
   enzyme: flavanone 3-dioxygenase, encoded by Zm00018ab001790, Zm00018ab023030, Zm00018ab040990, Zm00018ab043750, Zm00018ab053930, Zm00018ab069140, Zm00018ab069150, Zm00018ab069450, Zm00018ab075070, Zm00018ab168530, Zm00018ab182050, Zm00018ab208420, Zm00018ab208430, Zm00018ab453310, Zm00018ab455510, Zm00018ab455520, Zm00018ab455530
5. (+)-taxifolin + 2-oxoglutarate + dioxygen => quercetin + succinate + CO2 + H2O (EC 1.14.20.6)
   no enzyme is linked to this step in the database
6. H+ + (2S)-eriodictyol + NADPH + dioxygen => (2S)-dihydrotricetin + NADP+ + H2O (EC 1.14.13.88)
   no enzyme is linked to this step in the database
   follows step 3
7. (2S)-eriodictyol + 2-oxoglutarate + dioxygen => luteolin + succinate + CO2 + H2O (EC 1.14.11.22)
   no enzyme is linked to this step in the database
   follows step 3
8. (2S)-naringenin + 2-oxoglutarate + dioxygen => (+)-dihydrokaempferol + succinate + CO2 (EC 1.14.11.9)
   enzyme: flavanone 3-dioxygenase, encoded by Zm00018ab001790, Zm00018ab023030, Zm00018ab040990, Zm00018ab043750, Zm00018ab053930, Zm00018ab069140, Zm00018ab069150, Zm00018ab069450, Zm00018ab075070, Zm00018ab168530, Zm00018ab182050, Zm00018ab208420, Zm00018ab208430, Zm00018ab453310, Zm00018ab455510, Zm00018ab455520, Zm00018ab455530
   follows step 2
9. (+)-dihydrokaempferol + 2-oxoglutarate + dioxygen => kaempferol + succinate + CO2 + H2O + H+ (EC 1.14.11.23)
   no enzyme is linked to this step in the database
10. (2S)-naringenin + 2-oxoglutarate + dioxygen => apigenin + succinate + CO2 + H2O + H+ (EC 1.14.11.22)
   no enzyme is linked to this step in the database
   follows step 2

Genes (32): Zm00018ab047980, Zm00018ab116320, Zm00018ab119170, Zm00018ab205690, Zm00018ab207650, Zm00018ab230100, Zm00018ab064760, Zm00018ab110210, Zm00018ab167510, Zm00018ab169330, Zm00018ab200590, Zm00018ab220060, Zm00018ab248340, Zm00018ab267930, Zm00018ab391440, Zm00018ab001790, Zm00018ab023030, Zm00018ab040990, Zm00018ab043750, Zm00018ab053930, Zm00018ab069140, Zm00018ab069150, Zm00018ab069450, Zm00018ab075070, Zm00018ab168530, Zm00018ab182050, Zm00018ab208420, Zm00018ab208430, Zm00018ab453310, Zm00018ab455510, Zm00018ab455520, Zm00018ab455530

This is the pathway flavonoid biosynthesis (in equisetum)

Identifier: PWY-6787
Pathway class: Flavonoid Biosynthesis
Evidence in the reference record: computational

Summary (from the reference record of this pathway):
Flavonoids are secondary metabolites formed from phenylpropanoid and fatty acid derivatives and have important functions, acting as UV-B protectors [PMID 11724379], attractors of pollinators and seed dispersers, insect feeding attractors, anti-feedants, signal molecules in legume-rhizobium bacteria interactions [PMID 3738520], and fungicides. Flavonoids have also received a lot of attention due to their effect of human health. In some plant species, flavonoids are required for fertility, but this is not the case in Arabidopsis [PMID 8672888]. Biosynthesis is thought to occur in the cytoplasm through enzymes that are associated with the endoplasmatic reticulum membranes [PMID 3321063] where the enzymes form a large, macromolecular complex [PMID 10536025]. The structure of the major flavonoids in Arabidopsis have recently been described [PMID 10514319]. Under greenhouse conditions, only kaempferol glycosides accumulate in Arabidopsis. With higher UV exposure, quercetin metabolites can be detected as well [PMID 10514319]. Most flavonoids accumulate in the vacuole, the cuticular wax and in the cell wall [PMID 10975502]. Flavonoids are secondary metabolites formed from phenylpropanoid and fatty acid derivatives and have important functions, acting as UV-B protectors [PMID 11724379], attractors of pollinators and seed dispersers, insect feeding attractors, anti-feedants, signal molecules in legume-rhizobium bacteria interactions [PMID 3738520], and fungicides. Flavonoids have also received a lot of attention due to their effect of human health. In some plant species, flavonoids are required for fertility, but this is not the case in Arabidopsis [PMID 8672888]. Biosynthesis is thought to occur in the cytoplasm through enzymes that are associated with the endoplasmic reticulum membranes [PMID 3321063] where the enzymes form a large, macromolecular complex [PMID 10536025]. The structure of the major flavonoids in Arabidopsis have recently been described [PMID 10514319]. Under greenhouse conditions, only kaempferol glycosides accumulate in Arabidopsis. With higher UV exposure, quercetin metabolites can be detected as well [PMID 10514319]. Most flavonoids accumulate in the vacuole, the cuticular wax and in the cell wall [PMID 10975502]. Flavonoids constitute a relatively diverse family of aromatic molecules that are derived from Phenylalanine and malonyl-coenzyme A (CoA; via the fatty acidic pathway). [PMID 11402179] There are six major subgroups found in most higher plants: the chalcones, flavones, flavonols, flavandiols, anthocyanins, and condensed tannins (proanthocyanidins); a seventh group, the aurones, are not ubiquitos. Isoflavonoids are found mostly in legumes but also in a small number of non-legume plants and another specialized form of flavonoids, the phlobaphenes (monomers: 3-deoxyanthocyanins), have been detected in only a few species so far. Stilbenes, closely related to flavonoids, are synthesized by yet another group of unrelated species. About this pathway Equisetum arvense L (horsetail) grows in moist areas of temperate regions. The shoot has high levels of silicate and has been traditionally used as a cleansing agent. It is also used for a wide range of medicinal uses as it has a number of secondary metabolites that are bioactive agents[PMID 21301385]. The infertile shoots posses high levels of flavonoids, caffeic esters and complex glucosides. The fertile portion or the sporophyte lacks flavonoids. The equisetum flavonoids were shown to have antioxidant, germination-inhibitory and hepatoprotective effects [PMID 20170379], [PMID 20011829]. The protoflavones; protoapigenin and protogenkwaninare are promising anticarcinogenic agents. This pathway shows the flavonoid biosynthesis in infertile shoots of horsetail. 2-oxoglutarate-dependent dioxygenases convert flavonones, like NAR or eriodictyol, to flavones, dihydroflavonols and flavonols. The expression of flavone synthase I was demonstrated for the first time to occur in a plant taxon outside of Apiaceae [PMID 21353683].
